Secondary metabolism > phenolics > flavonoid biosynthesis > anthocyanidins
Capsicum annuum, MapMan bin assignment (PLAZA 5.0)

Identifier: 9.2.2.10
Parent bin: Secondary metabolism > phenolics > flavonoid biosynthesis
Child terms with annotated genes: Secondary metabolism > phenolics > flavonoid biosynthesis > anthocyanidins > dihydroflavonol 4-reductase (1); Secondary metabolism > phenolics > flavonoid biosynthesis > anthocyanidins > anthocyanidin synthase (1)

Secondary metabolism > phenolics > flavonoid biosynthesis > anthocyanidins > dihydroflavonol 4-reductase (1):
CAN.G358.55

Secondary metabolism > phenolics > flavonoid biosynthesis > anthocyanidins > anthocyanidin synthase (1):
CAN.G981.63
